A KEGG organism pathway
Organism: Paraprevotella clara (Prokaryotes > Bacteria > Bacteroidota > Paraprevotella)
Genes are placed on KEGG's reference pathway by orthology. The organism may not use every step.

[Genes]
- mutS (PC1C4_07090): DNA mismatch repair protein MutS [K03555]
- mutS2 (PC1C4_17010): endonuclease MutS2 [K07456]
- mutL (PC1C4_00740): DNA mismatch repair protein MutL [K03572]
- PC1C4_21070: DNA helicase [K03657; EC 5.6.2.4]
- xseA (PC1C4_11350): exodeoxyribonuclease 7 large subunit [K03601; EC 3.1.11.6]
- PC1C4_11360: hypothetical protein [K03602; EC 3.1.11.6]
- PC1C4_12670: single-stranded-DNA-specific exonuclease RecJ [K07462; EC 3.1.-.-]
- PC1C4_20320: hypothetical protein [K03111]
- PC1C4_10310: DNA-directed DNA polymerase [K02337; EC 2.7.7.7]
- PC1C4_18360: DNA polymerase III subunit beta [K02338; EC 2.7.7.7]
- PC1C4_15430: DNA polymerase III subunit gamma/tau [K02343; EC 2.7.7.7]
- PC1C4_24370: DNA polymerase III subunit delta [K02340; EC 2.7.7.7]
- PC1C4_09980: DNA polymerase III subunit delta [K02341; EC 2.7.7.7]
- PC1C4_18350: DNA polymerase III subunit epsilon [K02342; EC 2.7.7.7]
- PC1C4_27500: DNA polymerase III subunit epsilon [K02342; EC 2.7.7.7]
- ligA (PC1C4_23230): DNA ligase [K01972; EC 6.5.1.2]
- PC1C4_13500: restriction endonuclease subunit M [K06223; EC 2.1.1.72]

This pathway is Mismatch repair - Paraprevotella clara.
KEGG pathway pclr03430
Class: Genetic Information Processing > Replication and repair

DNA mismatch repair (MMR) is a highly conserved biological pathway that plays a key role in maintaining genomic stability. MMR corrects DNA mismatches generated during DNA replication, thereby preventing mutations from becoming permanent in dividing cells. MMR also suppresses homologous recombination and was recently shown to play a role in DNA damage signaling. Defects in MMR are associated with genome-wide instability, predisposition to certain types of cancer including HNPCC, resistance to certain chemotherapeutic agents, and abnormalities in meiosis and sterility in mammalian systems. The Escherichia coli MMR pathway has been extensively studied and is well characterized. In E. coli, the mismatch-activated MutS-MutL-ATP complex licenses MutH to incise the nearest unmethylated GATC sequence. UvrD and an exonuclease generate a gap. This gap is filled by pol III and DNA ligase. The GATC sites are then methylated by Dam. Several human MMR proteins have been identified based on their homology to E. coli MMR proteins. These include human homologs of MutS and MutL. Although E. coli MutS and MutL proteins are homodimers, human MutS and MutL homologs are heterodimers. The role of hemimethylated dGATC sites as a signal for strand discrimination is not conserved from E. coli to human. Human MMR is presumed to be nick-directed in vivo, and is thought to discriminate daughter and template strands using a strand-specific nick.
